# Phytohormone action > gibberellin > biosynthesis > ent-copalyl diphosphate synthase

Organism: Musa acuminata
Source: MapMan bin assignment (PLAZA 5.0)

Genes assigned to this bin (2):
- Ma08_g31860
- Ma08_g31870

Identifier: 11.6.1.1
Parent bin: Phytohormone action > gibberellin > biosynthesis
